Pyrimidine salvage in Sulfolobus acidocaldarius DSM 639

Genome GCF_000012285.1 (Crenarchaeota); 6 of 11 orthologous groups present.

- SsnA, Cytosine deaminase (COG0402; EC 3.5.4.1): SACI_RS02670 (WP_011277457.1, 382 aa), SACI_RS03915 (WP_011277687.1, 367 aa), SACI_RS04240 (WP_011277755.1, 407 aa), SACI_RS05120 (WP_011277931.1, 411 aa)
  cytosine + H2O + H(+) = uracil + NH4(+)
- Upp, Uracil phosphoribosyltransferase (COG0035; EC 2.4.2.9): SACI_RS03325 (WP_011277581.1, 216 aa)
  UMP + diphosphate = 5-phospho-alpha-D-ribose 1-diphosphate + uracil
- NrdB, Ribonucleotide reductase beta subunit (COG0208; EC 1.17.4.1): SACI_RS05300 (WP_011277966.1, 308 aa), SACI_RS10575 (WP_011278976.1, 314 aa), SACI_RS10695 (WP_011279000.1, 330 aa), SACI_RS10735 (WP_011279008.1, 345 aa)
  a 2'-deoxyribonucleoside 5'-diphosphate + [thioredoxin]-disulfide + H2O = a ribonucleoside 5'-diphosphate + [thioredoxin]-dithiol
- NrdA, Ribonucleotide reductase alpha subunit (COG0209; EC 1.17.4.1): SACI_RS06470 (WP_011278190.1, 837 aa)
  a 2'-deoxyribonucleoside 5'-diphosphate + [thioredoxin]-disulfide + H2O = a ribonucleoside 5'-diphosphate + [thioredoxin]-dithiol
- Udp, Uridine phosphorylase (COG2820; EC 2.4.2.3): SACI_RS05950 (WP_011278095.1, 236 aa)
  uridine + phosphate = alpha-D-ribose 1-phosphate + uracil
- URH1, Pyrimidine-specific ribonucleoside hydrolase (COG1957; EC 3.2.2.8): SACI_RS00210 (WP_011276978.1, 308 aa), SACI_RS05660 (WP_011278036.1, 311 aa)
  a pyrimidine ribonucleoside + H2O = a pyrimidine nucleobase + D-ribose
Not found in this genome: Cdd (COG0295), PyrR (COG2065), Udk (COG0572), DeoA (COG0213), Tdk (COG1435)
